# O-Antigen nucleotide sugar biosynthesis - Salinicola sp. JS01
KEGG pathway sajs00541
Organism: Salinicola sp. JS01 (Prokaryotes > Bacteria > other Gammaproteobacteria > Salinicola)
Derived from the reference map by orthology, which does not show that the pathway is active here.
Class: Metabolism > Glycan biosynthesis and metabolism

ADP-LDmanHep biosynthesis, sedoheptulose-7P => ADP-LDmanHep (module M00064, complete in this genome):
(1) Sedoheptulose 7-phosphate <=> D-glycero-beta-D-manno-Heptose 7-phosphate (R05645, EC 5.3.1.28). Catalysed by D-sedoheptulose 7-phosphate isomerase: QO259_06205.
(2) D-glycero-beta-D-manno-Heptose 7-phosphate => D-glycero-beta-D-manno-Heptose 1,7-bisphosphate. ATP + D-glycero-beta-D-manno-Heptose 7-phosphate <=> ADP + D-glycero-beta-D-manno-Heptose 1,7-bisphosphate (R05646, EC 2.7.1.167). Catalysed by D-beta-D-heptose 7-phosphate kinase / D-beta-D-heptose 1-phosphate adenosyltransferase: hldE (QO259_19125).
(3) D-glycero-beta-D-manno-Heptose 1,7-bisphosphate => D-glycero-beta-D-manno-Heptose 1-phosphate. D-glycero-beta-D-manno-Heptose 1,7-bisphosphate + H2O <=> D-glycero-beta-D-manno-Heptose 1-phosphate + Orthophosphate (R05647, EC 3.1.3.82). Catalysed by D-glycero-D-manno-heptose 1,7-bisphosphate phosphatase: gmhB (QO259_19035).
(4) D-glycero-beta-D-manno-Heptose 1-phosphate => ADP-D-glycero-beta-D-manno-heptose. ATP + D-glycero-beta-D-manno-Heptose 1-phosphate <=> Diphosphate + ADP-D-glycero-beta-D-manno-heptose (R05644, EC 2.7.7.70). Catalysed by D-beta-D-heptose 7-phosphate kinase / D-beta-D-heptose 1-phosphate adenosyltransferase: hldE.
(5) ADP-D-glycero-beta-D-manno-heptose <=> ADP-L-glycero-beta-D-manno-heptose (R05176, EC 5.1.3.20). Catalysed by ADP-L-glycero-D-manno-heptose 6-epimerase: rfaD (QO259_19050).

CMP-KDO biosynthesis, ribulose-5P => CMP-KDO (module M00063, complete in this genome):
(1) D-Ribulose 5-phosphate <=> D-Arabinose 5-phosphate. D-Arabinose 5-phosphate <=> D-Ribulose 5-phosphate (R01530, EC 5.3.1.13). Catalysed by arabinose-5-phosphate isomerase: QO259_06110, QO259_08005.
(2) D-Arabinose 5-phosphate => 3-Deoxy-D-manno-octulosonate 8-phosphate. 3-Deoxy-D-manno-octulosonate 8-phosphate + Orthophosphate <=> Phosphoenolpyruvate + D-Arabinose 5-phosphate + H2O (R03254, EC 2.5.1.55). Catalysed by 2-dehydro-3-deoxyphosphooctonate aldolase (KDO 8-P synthase): kdsA (QO259_07995).
(3) 3-Deoxy-D-manno-octulosonate 8-phosphate => 3-Deoxy-D-manno-octulosonate. 3-Deoxy-D-manno-octulosonate 8-phosphate + H2O <=> 3-Deoxy-D-manno-octulosonate + Orthophosphate (R03350, EC 3.1.3.45). Catalysed by 3-deoxy-D-manno-octulosonate 8-phosphate phosphatase (KDO 8-P phosphatase): QO259_08000.
(4) 3-Deoxy-D-manno-octulosonate => CMP-3-deoxy-D-manno-octulosonate. CTP + 3-Deoxy-D-manno-octulosonate <=> Diphosphate + CMP-3-deoxy-D-manno-octulosonate (R03351, EC 2.7.7.38). Catalysed by 3-deoxy-manno-octulosonate cytidylyltransferase (CMP-KDO synthetase): kdsB (QO259_07450).

dTDP-L-Rha biosynthesis, Glc-1P => dTDP-L-Rha (module M00793, complete in this genome):
(1) D-Glucose 1-phosphate => dTDP-glucose. dTTP + D-Glucose 1-phosphate <=> Diphosphate + dTDP-glucose (R02328, EC 2.7.7.24). Catalysed by glucose-1-phosphate thymidylyltransferase: rfbA (QO259_03880).
(2) dTDP-glucose => dTDP-4-oxo-6-deoxy-D-glucose. dTDP-glucose <=> dTDP-4-oxo-6-deoxy-D-glucose + H2O (R06513, EC 4.2.1.46). Catalysed by dTDP-glucose 4,6-dehydratase: rfbB (QO259_03875).
(3) dTDP-4-oxo-6-deoxy-D-glucose <=> dTDP-4-dehydro-beta-L-rhamnose (R06514, EC 5.1.3.13). Catalysed by dTDP-4-dehydrorhamnose 3,5-epimerase: rfbC (QO259_03885).
(4) dTDP-4-dehydro-beta-L-rhamnose => dTDP-L-rhamnose. dTDP-L-rhamnose + NADP+ <=> dTDP-4-dehydro-beta-L-rhamnose + NADPH + H+ (R02777, EC 1.1.1.133). Catalysed by dTDP-4-dehydrorhamnose reductase: QO259_00285, rfbD (QO259_03890).

GDP-DDmanHep biosynthesis, sedoheptulose-7P => GDP-DDmanHep (module M01028, partly present):
(1) Sedoheptulose 7-phosphate <=> D-glycero-alpha-D-manno-Heptose 7-phosphate (R09769, EC 5.3.1.28). Catalysed by D-sedoheptulose 7-phosphate isomerase: QO259_06205.
(2) D-glycero-alpha-D-manno-Heptose 7-phosphate => D-glycero-alpha-D-manno-Heptose 1,7-bisphosphate. Reaction R09770. No gene is listed for this step.
(3) D-glycero-alpha-D-manno-Heptose 1,7-bisphosphate => D-glycero-alpha-D-manno-Heptose 1-phosphate. D-glycero-alpha-D-manno-Heptose 1,7-bisphosphate + H2O <=> D-glycero-alpha-D-manno-Heptose 1-phosphate + Orthophosphate (R09771, EC 3.1.3.83). Catalysed by D-glycero-D-manno-heptose 1,7-bisphosphate phosphatase: gmhB.
(4) D-glycero-alpha-D-manno-Heptose 1-phosphate => GDP-D-glycero-alpha-D-manno-heptose. Reaction R09772. No gene is listed for this step.

Further reactions:
- UDP-N-acetyl-alpha-D-glucosamine => UDP-2-acetamido-2,6-dideoxy-beta-L-arabino-hexos-4-ulose. UDP-N-acetyl-alpha-D-glucosamine <=> UDP-2-acetamido-2,6-dideoxy-beta-L-arabino-hexos-4-ulose + H2O (R09697, EC 4.2.1.115). Catalysed by UDP-N-acetylglucosamine 4,6-dehydratase: pseB (QO259_09750).
- UDP-glucose => UDP-glucuronate. UDP-glucose + H2O + 2 NAD+ <=> UDP-glucuronate + 2 NADH + 2 H+ (R00286, EC 1.1.1.22). Catalysed by UDPglucose 6-dehydrogenase: QO259_07830, QO259_08415.
- Pseudaminic acid => CMP-pseudaminic acid. Pseudaminic acid + CTP <=> CMP-pseudaminic acid + Diphosphate (R09843, EC 2.7.7.81). Catalysed by pseudaminic acid cytidylyltransferase: pseF (QO259_09740).
- CDP-4-dehydro-6-deoxy-D-glucose => CDP-4-dehydro-3,6-dideoxy-D-glucose. CDP-4-dehydro-3,6-dideoxy-D-glucose + NAD+ + H2O <=> CDP-4-dehydro-6-deoxy-D-glucose + NADH + H+ (R03391, EC 1.17.1.1). Catalysed by CDP-4-dehydro-6-deoxyglucose reductase, E3: QO259_14375.
- CDP-4-dehydro-6-deoxy-D-glucose => CDP-4-dehydro-3,6-dideoxy-D-glucose. CDP-4-dehydro-3,6-dideoxy-D-glucose + NADP+ + H2O <=> CDP-4-dehydro-6-deoxy-D-glucose + NADPH + H+ (R03392, EC 1.17.1.1). Catalysed by CDP-4-dehydro-6-deoxyglucose reductase, E3: QO259_14375.
- dTDP-4-oxo-6-deoxy-D-glucose => dTDP-4-amino-4,6-dideoxy-D-glucose. dTDP-4-amino-4,6-dideoxy-D-glucose + 2-Oxoglutarate <=> dTDP-4-oxo-6-deoxy-D-glucose + L-Glutamate (R02773, EC 2.6.1.33). Catalysed by dTDP-4-amino-4,6-dideoxy-D-glucose transaminase: QO259_09020.
- D-Mannose 1-phosphate <=> GDP-mannose. GTP + D-Mannose 1-phosphate <=> Diphosphate + GDP-mannose (R00885, EC 2.7.7.13). Catalysed by mannose-1-phosphate guanylyltransferase / mannose-6-phosphate isomerase: QO259_07835.
- D-Glucose 1-phosphate <=> UDP-glucose. UTP + D-Glucose 1-phosphate <=> Diphosphate + UDP-glucose (R00289, EC 2.7.7.9). Catalysed by UTP--glucose-1-phosphate uridylyltransferase: galU (QO259_08410).
- N-Acetyl-alpha-D-glucosamine 1-phosphate => UDP-N-acetyl-alpha-D-glucosamine. UTP + N-Acetyl-alpha-D-glucosamine 1-phosphate <=> Diphosphate + UDP-N-acetyl-alpha-D-glucosamine (R00416, EC 2.7.7.23). Catalysed by bifunctional UDP-N-acetylglucosamine pyrophosphorylase / glucosamine-1-phosphate N-acetyltransferase: glmU (QO259_18765).

Modules complete in this genome:
- CMP-KDO biosynthesis, ribulose-5P => CMP-KDO (M00063)
- ADP-LDmanHep biosynthesis, sedoheptulose-7P => ADP-LDmanHep (M00064)
- dTDP-L-Rha biosynthesis, Glc-1P => dTDP-L-Rha (M00793)
